MapMan bin: Coenzyme metabolism > molybdenum cofactor biosynthesis > molybdopterin biosynthesis > molybdopterin synthase complex
Species: Solanum tuberosum
Database: MapMan bin assignment (PLAZA 5.0)
Identifier: 7.1.2.2
Parent bin: Coenzyme metabolism > molybdenum cofactor biosynthesis > molybdopterin biosynthesis
Child terms with annotated genes: Coenzyme metabolism > molybdenum cofactor biosynthesis > molybdopterin biosynthesis > molybdopterin synthase complex > catalytic component CNX6 (1); Coenzyme metabolism > molybdenum cofactor biosynthesis > molybdopterin biosynthesis > molybdopterin synthase complex > sulfur carrier component CNX7 (1)

Coenzyme metabolism > molybdenum cofactor biosynthesis > molybdopterin biosynthesis > molybdopterin synthase complex > catalytic component CNX6 (1):
- LOC102591732 (molybdopterin synthase catalytic subunit)

Coenzyme metabolism > molybdenum cofactor biosynthesis > molybdopterin biosynthesis > molybdopterin synthase complex > sulfur carrier component CNX7 (1):
LOC102605332
